Reactions with no subsystem in Fluoribacter dumoffii NY 23
Subsystem of EMBL GEMs Fluoribacter dumoffii NY 23, a genome-scale metabolic model of Fluoribacter dumoffii NY 23. It holds 18 reactions and 13 genes.

reaction | equation | compartment | EC | gene rule | PMID
ALCD3: Alcohol dehydrogenase (propanol) | NAD+ + 1-Propanol <=> H+ + NADH + Propanal | cytosol | 1.1.1.202 | KYQ_RS06565 | -
ECOAH5_2: 3 hydroxyacyl CoA dehydratase  3 hydroxydodecanoyl CoA | (S)-3-Hydroxydodecanoyl-CoA <=> H2O + Trans Dodec 2 enoyl CoA | cytosol | - | - | -
FLDR: Flavodoxin reductase (NADPH) | H+ + NADPH + Flavodoxin (oxidized) - obsolete => NADP+ + Flavodoxin (reduced) - obsolete | cytosol | 1.19.1.1, 1.19.1. | bcsZ and ygfZ | -
GRXR: Glutaredoxin reductase | Glutaredoxin (oxidized) + 2 Reduced glutathione => Glutaredoxin (reduced) + Oxidized glutathione | cytosol | 1.8.4.2 | grxD or grxC | -
SCYSSL_1: SCYSSL | 2 Reduced glutathione + S-Sulfo-L-cysteine <=> L-Cysteine + Oxidized glutathione + H+ + Sulfite | cytosol | - | - | -
Growth: Biomass reaction | 0.000215957 10-Formyltetrahydrofolate + 0.497466 L-Alanine + 0.000215957 S-Adenosyl-L-methionine + 0.286451 L-Arginine + 0.233442 L-Asparagine + 0.233442 L-Aspartate + 52.4155 ATP + 0.00504062 Calcium + 0.00504062 Chloride + 0.000557809 CoA + 9.68419e-05 Co2+ + 0.129292 CTP + 0.000686609 Cu2+ + 0.0886878 L-Cysteine + 0.0253397 DATP + 0.0261638 DCTP + 0.0261638 DGTP + 0.0253397 DTTP + 0.000215957 FAD + 0.00650293 Fe2+ + 0.00756142 Fe3+ + 0.254849 L-Glutamine + 0.254849 L-Glutamate + 0.59329 Glycine + 0.208303 GTP + 47.0666 H2O + 0.0917461 L-Histidine + 0.281354 L-Isoleucine + 0.189029 Potassium + 0.436303 L-Leucine + 0.332324 L-Lysine + 0.148832 L-Methionine + 0.00840103 Magnesium + 0.000215957 5,10-Methylenetetrahydrofolate + 0.000669178 Mn2+ + 9.68419e-05 Menaquinol 8 + 0.00177318 NAD+ + 0.000432883 NADP+ + 0.179414 L-Phenylalanine + 0.214074 L-Proline + 0.000215957 Pyridoxal 5'-phosphate + 0.000215957 Riboflavin + 0.208977 L-Serine + 0.004201 Sulfate + 0.000215957 5,6,7,8-Tetrahydrofolate + 0.000215957 Thiamine diphosphate + 0.245675 L-Threonine + 0.0550478 L-Tryptophan + 0.133541 L-Tyrosine + 0.0968419 Undecaprenyl-diphospho-N-acetylmuramoyl-(N-acetylglucosamine)-L-ala-D-glu-meso-2,6-diaminopimeloyl-D-ala-D-ala + 0.139553 UTP + 0.409798 L-Valine + 0.000330231 Zinc => 52.2462 ADP + 52.2462 H+ + 52.242 Phosphate + 0.749462 Diphosphate | cytosol | - | - | -
GTHPe_1: Glutathione peroxidase | Oxidized glutathione + 2 H2O <=> 2 Reduced glutathione + Hydrogen peroxide | extracellular space | - | KYQ_RS14740 | -
HACD1_2: 3 hydroxyacyl CoA dehydrogenase  acetoacetyl CoA | Acetoacetyl-CoA + H+ + NADH <=> NAD+ + S 3 Hydroxybutyryl CoA | cytosol | - | KYQ_RS06045 | -
ECOAH1_2: 3 hydroxyacyl CoA dehydratase  3 hydroxybutanoyl CoA | S 3 Hydroxybutyryl CoA <=> Crotonoyl-CoA + H2O | cytosol | - | - | -
KAT2: 3-ketoacyl-CoA thiolase | 3-Oxohexanoyl-CoA + CoA => Acetyl-CoA + Butanoyl-CoA | cytosol | 2.3.1.9 | KYQ_RS06705 or KYQ_RS16730 or KYQ_RS05335 | -
HMGCOASi: Hydroxymethylglutaryl CoA synthase (ir) | Acetoacetyl-CoA + Acetyl-CoA + H2O => CoA + H+ + Hydroxymethylglutaryl CoA | cytosol | 2.3.3.10 | KYQ_RS10570 | -
HMGCOARi: Hydroxymethylglutaryl CoA reductase (ir) | 2 H+ + 2 NADPH + Hydroxymethylglutaryl CoA => CoA + 2 NADP+ + R Mevalonate | cytosol | 1.1.1.34 | KYQ_RS10580 | -
KAT3: 3-ketoacyl-CoA thiolase | 3-Oxooctanoyl-CoA + CoA => Acetyl-CoA + Hexanoyl-CoA (n-C6:0CoA) | cytosol | 2.3.1.9 | KYQ_RS16730 or KYQ_RS05335 | -
KAT4: 3-ketoacyl-CoA thiolase | 3-Oxodecanoyl-CoA + CoA => Acetyl-CoA + Octanoyl-CoA (n-C8:0CoA) | cytosol | 2.3.1.9 | KYQ_RS16730 or KYQ_RS05335 | -
KAT5: 3-ketoacyl-CoA thiolase | 3-Oxododecanoyl-CoA + CoA => Acetyl-CoA + Decanoyl-CoA (n-C10:0CoA) | cytosol | 2.3.1.9 | KYQ_RS16730 or KYQ_RS05335 | -
KAT6: 3-ketoacyl-CoA thiolase | 3-Oxotetradecanoyl-CoA + CoA => Acetyl-CoA + Dodecanoyl-CoA (n-C12:0CoA) | cytosol | 2.3.1.9 | KYQ_RS16730 or KYQ_RS05335 | -
KAT7: 3-ketoacyl-CoA thiolase | 3-Oxohexadecanoyl-CoA + CoA => Acetyl-CoA + Tetradecanoyl-CoA (n-C14:0CoA) | cytosol | 2.3.1.9 | KYQ_RS16730 or KYQ_RS05335 | -
NCTPPRT: Nicotinate phosphoribosyltransferase | Nicotinate D-ribonucleotide + Diphosphate <=> H+ + Nicotinate + 5-Phospho-alpha-D-ribose 1-diphosphate | cytosol | - | KYQ_RS08300 | -

Genes: KYQ_RS06565, bcsZ, ygfZ, grxD, grxC, KYQ_RS14740, KYQ_RS06045, KYQ_RS10580, KYQ_RS10570, KYQ_RS06705, KYQ_RS16730, KYQ_RS05335, KYQ_RS08300